Organism: Zoysia pacifica
Source: PlantRegMap
Method: promoter motif matches that lie in conserved elements or pass the FunTFBS conservation filter

Targets with a functional binding site (FunTFBS) (24):
Zpz_sc00270.1.g00080.1.am.mk, Zpz_sc00861.1.g00250.1.am.mk, Zpz_sc00212.1.g00150.1.am.mk, Zpz_sc00313.1.g00350.1.sm.mk, Zpz_sc02769.1.g00050.1.es.mkhc, Zpz_sc00097.1.g00120.1.sm.mkhc, Zpz_sc02714.1.g00010.1.am.mk, Zpz_sc01872.1.g00010.1.am.mk, Zpz_sc03373.1.g00010.1.am.mk, Zpz_sc00987.1.g00040.1.am.mk, Zpz_sc01382.1.g00120.1.sm.mk, Zpz_sc02362.1.g00180.1.sm.mk, Zpz_sc01093.1.g00030.1.am.mk, Zpz_sc00238.1.g00200.1.am.mkhc, Zpz_sc00221.1.g00300.1.sm.mkhc, Zpz_sc00219.1.g00230.1.sm.mkhc, Zpz_sc00086.1.g00030.1.sm.mkhc, Zpz_sc00260.1.g00100.1.sm.mkhc, Zpz_sc00277.1.g00330.1.am.mk, Zpz_sc00020.1.g00520.1.am.mk, Zpz_sc00071.1.g00200.1.am.mk, Zpz_sc00362.1.g00280.1.sm.mk, Zpz_sc00881.1.g00100.1.am.mk, Zpz_sc02505.1.g00110.1.am.mk

Targets with a motif in a conserved element (634):
Zpz_sc00382.1.g00250.1.am.mk Zpz_sc01174.1.g00050.1.sm.mkhc Zpz_sc01032.1.g00150.1.sm.mk Zpz_sc01916.1.g00130.1.sm.mk Zpz_sc01297.1.g00130.1.am.mk Zpz_sc03998.1.g00020.1.am.mk Zpz_sc00003.1.g01020.1.am.mk Zpz_sc00782.1.g00080.1.sm.mkhc Zpz_sc00002.1.g01120.1.sm.mkhc Zpz_sc01222.1.g00030.1.am.mk Zpz_sc00070.1.g00290.1.am.mk Zpz_sc02421.1.g00090.1.am.mk Zpz_sc00294.1.g00080.1.am.mkhc Zpz_sc03017.1.g00070.1.sm.mk Zpz_sc00092.1.g00050.1.sm.mk Zpz_sc01717.1.g00160.1.am.mk Zpz_sc02470.1.g00060.1.am.mkhc Zpz_sc00660.1.g00210.1.am.mk Zpz_sc00014.1.g00460.1.am.mkhc Zpz_sc00001.1.g03270.1.sm.mkhc Zpz_sc02515.1.g00010.1.am.mk Zpz_sc00847.1.g00160.1.am.mk Zpz_sc03471.1.g00070.1.am.mk Zpz_sc02969.1.g00080.1.sm.mk Zpz_sc00337.1.g00040.1.sm.mk
Zpz_sc04636.1.g00010.1.am.mk Zpz_sc00318.1.g00050.1.sm.mk Zpz_sc04832.1.g00010.1.sm.mkhc Zpz_sc00252.1.g00100.1.sm.mk Zpz_sc00435.1.g00160.1.sm.mk Zpz_sc04129.1.g00040.1.am.mk Zpz_sc00687.1.g00280.1.sm.mkhc Zpz_sc01352.1.g00160.1.am.mk Zpz_sc02168.1.g00010.1.am.mk Zpz_sc03830.1.g00030.1.sm.mk Zpz_sc00521.1.g00130.1.sm.mk Zpz_sc00732.1.g00110.1.sm.mkhc Zpz_sc00274.1.g00410.1.am.mk Zpz_sc00939.1.g00120.1.am.mk Zpz_sc03855.1.g00030.1.sm.mk Zpz_sc02336.1.g00140.1.sm.mkhc Zpz_sc00113.1.g00610.1.am.mk Zpz_sc00311.1.g00100.1.am.mk Zpz_sc01462.1.g00010.1.am.mk Zpz_sc01417.1.g00040.1.am.mk Zpz_sc00148.1.g00300.1.sm.mk Zpz_sc02470.1.g00070.1.am.mk Zpz_sc00875.1.g00150.1.sm.mk Zpz_sc00132.1.g00200.1.am.mk Zpz_sc01511.1.g00100.1.sm.mkhc
Zpz_sc01269.1.g00200.1.am.mk Zpz_sc00004.1.g00160.1.am.mk Zpz_sc00875.1.g00160.1.am.mkhc Zpz_sc00301.1.g00260.1.am.mkhc Zpz_sc00134.1.g00500.1.am.mkhc Zpz_sc03132.1.g00010.1.sm.mk Zpz_sc00629.1.g00130.1.sm.mkhc Zpz_sc00200.1.g00180.1.sm.mk Zpz_sc00210.1.g00500.1.am.mk Zpz_sc00962.1.g00210.1.am.mk Zpz_sc00009.1.g00340.1.am.mk Zpz_sc05023.1.g00020.1.am.mk Zpz_sc01476.1.g00200.1.sm.mk Zpz_sc00008.1.g00490.1.am.mk Zpz_sc00310.1.g00300.1.am.mk Zpz_sc04167.1.g00030.1.am.mk Zpz_sc00234.1.g00250.1.sm.mk Zpz_sc00176.1.g00080.1.am.mk Zpz_sc00596.1.g00070.1.am.mk Zpz_sc03783.1.g00070.1.sm.mk Zpz_sc01269.1.g00060.1.am.mkhc Zpz_sc02006.1.g00080.1.am.mk Zpz_sc03118.1.g00110.1.sm.mkhc Zpz_sc00849.1.g00120.1.sm.mkhc Zpz_sc00137.1.g00030.1.sm.mk
Zpz_sc00258.1.g00050.1.sm.mkhc Zpz_sc00115.1.g00510.1.es.mkhc Zpz_sc00032.1.g00770.1.am.mk Zpz_sc00258.1.g00400.1.am.mk Zpz_sc00103.1.g00620.1.sm.mkhc Zpz_sc05096.1.g00020.1.am.mk Zpz_sc01413.1.g00020.1.sm.mk Zpz_sc03760.1.g00040.1.sm.mk Zpz_sc00322.1.g00100.1.am.mk Zpz_sc00598.1.g00150.1.sm.mk Zpz_sc01194.1.g00060.1.sm.mk Zpz_sc00385.1.g00290.1.sm.mk Zpz_sc01370.1.g00100.1.sm.mk Zpz_sc01723.1.g00100.1.sm.mk Zpz_sc00812.1.g00050.1.sm.mk Zpz_sc02116.1.g00070.1.sm.mkhc Zpz_sc00566.1.g00020.1.sm.mkhc Zpz_sc00715.1.g00090.1.sm.mkhc Zpz_sc03372.1.g00050.1.sm.mk Zpz_sc02339.1.g00020.1.am.mk Zpz_sc01685.1.g00090.1.sm.mk Zpz_sc00020.1.g00680.1.am.mk Zpz_sc01884.1.g00160.1.am.mk Zpz_sc00741.1.g00100.1.sm.mk Zpz_sc03629.1.g00020.1.sm.mk
Zpz_sc01830.1.g00120.1.am.mk Zpz_sc00026.1.g00330.1.sm.mkhc Zpz_sc00966.1.g00270.1.am.mk Zpz_sc03887.1.g00040.1.sm.mkhc Zpz_sc00954.1.g00160.1.sm.mk Zpz_sc05097.1.g00010.1.am.mk Zpz_sc00982.1.g00150.1.sm.mkhc Zpz_sc01183.1.g00090.1.sm.mk Zpz_sc01557.1.g00010.1.am.mk Zpz_sc00482.1.g00090.1.sm.mk Zpz_sc01945.1.g00030.1.sm.mk Zpz_sc01377.1.g00150.1.sm.mkhc Zpz_sc01873.1.g00040.1.am.mk Zpz_sc01403.1.g00180.1.am.mk Zpz_sc03976.1.g00040.1.sm.mk Zpz_sc02183.1.g00070.1.am.mkhc Zpz_sc00792.1.g00120.1.sm.mk Zpz_sc03279.1.g00010.1.sm.mk Zpz_sc00461.1.g00160.1.sm.mkhc Zpz_sc02358.1.g00040.1.am.mk Zpz_sc00047.1.g00180.1.am.mkhc Zpz_sc00706.1.g00150.1.am.mk Zpz_sc00622.1.g00040.1.sm.mk Zpz_sc00408.1.g00050.1.am.mk Zpz_sc00338.1.g00200.1.am.mkhc
Zpz_sc02548.1.g00030.1.am.mk Zpz_sc00310.1.g00250.1.am.mk Zpz_sc00356.1.g00360.1.am.mk Zpz_sc01713.1.g00110.1.am.mk Zpz_sc01255.1.g00140.1.am.mk Zpz_sc00111.1.g00230.1.am.mk Zpz_sc02240.1.g00060.1.am.mkhc Zpz_sc01996.1.g00070.1.am.mk Zpz_sc03623.1.g00050.1.am.mk Zpz_sc00378.1.g00220.1.am.mk Zpz_sc00056.1.g00240.1.am.mk Zpz_sc00844.1.g00160.1.sm.mk Zpz_sc00850.1.g00020.1.sm.mk Zpz_sc01042.1.g00100.1.sm.mkhc Zpz_sc00512.1.g00050.1.am.mk Zpz_sc00837.1.g00100.1.am.mk Zpz_sc01833.1.g00030.1.am.mk Zpz_sc02509.1.g00040.1.sm.mk Zpz_sc00113.1.g00190.1.sm.mk Zpz_sc02531.1.g00020.1.am.mk Zpz_sc01632.1.g00050.1.sm.mk Zpz_sc01065.1.g00130.1.am.mk Zpz_sc04512.1.g00040.1.am.mk Zpz_sc00798.1.g00240.1.sm.mk Zpz_sc00684.1.g00170.1.am.mkhc
Zpz_sc00528.1.g00150.1.sm.mk Zpz_sc01132.1.g00200.1.sm.mkhc Zpz_sc01165.1.g00100.1.am.mk Zpz_sc01080.1.g00140.1.am.mk Zpz_sc00008.1.g00480.1.am.mk Zpz_sc00628.1.g00320.1.am.mk Zpz_sc01413.1.g00010.1.sm.mk Zpz_sc00252.1.g00070.1.am.mk Zpz_sc00230.1.g00040.1.am.mk Zpz_sc00833.1.g00140.1.sm.mk Zpz_sc01228.1.g00020.1.am.mk Zpz_sc00108.1.g00480.1.am.mk Zpz_sc02978.1.g00030.1.sm.mkhc Zpz_sc00453.1.g00330.1.am.mk Zpz_sc01151.1.g00110.1.am.mk Zpz_sc00764.1.g00110.1.sm.mk Zpz_sc00033.1.g00660.1.am.mkhc Zpz_sc01312.1.g00130.1.sm.mk Zpz_sc01115.1.g00080.1.am.mk Zpz_sc00015.1.g00040.1.sm.mk Zpz_sc01295.1.g00090.1.am.mk Zpz_sc01297.1.g00040.1.am.mk Zpz_sc04577.1.g00010.1.am.mk Zpz_sc00208.1.g00140.1.sm.mk Zpz_sc02594.1.g00060.1.am.mk
Zpz_sc00089.1.g00170.1.am.mk Zpz_sc03201.1.g00040.1.sm.mk Zpz_sc03220.1.g00040.1.am.mk Zpz_sc03623.1.g00060.1.sm.mk Zpz_sc00184.1.g00110.1.am.mk Zpz_sc00142.1.g00120.1.sm.mk Zpz_sc01346.1.g00070.1.am.mk Zpz_sc00966.1.g00280.1.sm.mkhc Zpz_sc00877.1.g00070.1.es.mkhc Zpz_sc02056.1.g00100.1.am.mk Zpz_sc00119.1.g00180.1.am.mk Zpz_sc04632.1.g00020.1.sm.mk Zpz_sc02848.1.g00060.1.sm.mkhc Zpz_sc05322.1.g00010.1.am.mk Zpz_sc00800.1.g00080.1.am.mk Zpz_sc00021.1.g00360.1.sm.mkhc Zpz_sc04227.1.g00060.1.am.mk Zpz_sc01414.1.g00080.1.am.mk Zpz_sc00055.1.g00770.1.am.mk Zpz_sc00117.1.g00110.1.sm.mkhc Zpz_sc01228.1.g00030.1.sm.mk Zpz_sc01029.1.g00020.1.sm.mkhc Zpz_sc00030.1.g00860.1.sm.mkhc Zpz_sc00196.1.g00560.1.am.mk Zpz_sc03408.1.g00060.1.sm.mk
Zpz_sc02922.1.g00040.1.sm.mk Zpz_sc00164.1.g00330.1.sm.mk Zpz_sc02191.1.g00020.1.sm.mkhc Zpz_sc00121.1.g00310.1.am.mkhc Zpz_sc01212.1.g00030.1.sm.mk Zpz_sc00245.1.g00050.1.sm.mk Zpz_sc03530.1.g00050.1.am.mk Zpz_sc00564.1.g00240.1.sm.mkhc Zpz_sc00003.1.g00070.1.am.mk Zpz_sc02454.1.g00020.1.am.mk Zpz_sc02259.1.g00110.1.am.mk Zpz_sc00955.1.g00180.1.am.mk Zpz_sc00536.1.g00110.1.am.mkhc Zpz_sc00410.1.g00260.1.am.mk Zpz_sc00385.1.g00150.1.am.mk Zpz_sc01194.1.g00040.1.am.mk Zpz_sc02092.1.g00050.1.am.mkhc Zpz_sc00267.1.g00200.1.am.mk Zpz_sc03039.1.g00030.1.am.mkhc Zpz_sc01022.1.g00040.1.am.mkhc Zpz_sc02800.1.g00010.1.sm.mkhc Zpz_sc00055.1.g00250.1.am.mk Zpz_sc00644.1.g00060.1.sm.mkhc Zpz_sc01521.1.g00080.1.sm.mkhc Zpz_sc01519.1.g00030.1.es.mkhc
Zpz_sc01417.1.g00050.1.am.mkhc Zpz_sc00816.1.g00270.1.am.mk Zpz_sc00975.1.g00050.1.am.mk Zpz_sc00113.1.g00200.1.am.mk Zpz_sc02358.1.g00050.1.sm.mk Zpz_sc00863.1.g00110.1.am.mk Zpz_sc00341.1.g00070.1.sm.mkhc Zpz_sc01902.1.g00110.1.am.mk Zpz_sc01187.1.g00030.1.sm.mkhc Zpz_sc00695.1.g00270.1.am.mkhc Zpz_sc01611.1.g00120.1.am.mk Zpz_sc01008.1.g00250.1.sm.mk Zpz_sc01088.1.g00090.1.am.mk Zpz_sc00234.1.g00320.1.sm.mkhc Zpz_sc00465.1.g00270.1.sm.mk Zpz_sc00095.1.g00140.1.am.mk Zpz_sc00532.1.g00170.1.am.mk Zpz_sc02128.1.g00020.1.sm.mkhc Zpz_sc01609.1.g00120.1.am.mkhc Zpz_sc00015.1.g00520.1.am.mk Zpz_sc02922.1.g00010.1.am.mk Zpz_sc00001.1.g00150.1.sm.mk Zpz_sc03520.1.g00030.1.am.mk Zpz_sc01507.1.g00020.1.am.mk Zpz_sc00278.1.g00110.1.am.mk
Zpz_sc00074.1.g00330.1.am.mk Zpz_sc02125.1.g00070.1.am.mk Zpz_sc01023.1.g00080.1.am.mk Zpz_sc00579.1.g00130.1.sm.mkhc Zpz_sc01103.1.g00120.1.sm.mk Zpz_sc00148.1.g00290.1.am.mk Zpz_sc00812.1.g00220.1.sm.mk Zpz_sc02651.1.g00060.1.am.mk Zpz_sc02924.1.g00090.1.am.mk Zpz_sc01049.1.g00100.1.am.mk Zpz_sc00793.1.g00250.1.am.mk Zpz_sc00695.1.g00230.1.am.mk Zpz_sc01144.1.g00120.1.am.mk Zpz_sc03280.1.g00060.1.am.mk Zpz_sc02440.1.g00100.1.am.mk Zpz_sc03170.1.g00020.1.am.mkhc Zpz_sc02535.1.g00060.1.sm.mk Zpz_sc00412.1.g00420.1.sm.mkhc Zpz_sc00090.1.g00490.1.sm.mk Zpz_sc01980.1.g00060.1.sm.mk Zpz_sc04145.1.g00020.1.am.mk Zpz_sc00591.1.g00240.1.sm.mk Zpz_sc02493.1.g00100.1.am.mk Zpz_sc03682.1.g00050.1.am.mkhc Zpz_sc00143.1.g00240.1.sm.mk
Zpz_sc03441.1.g00040.1.am.mk Zpz_sc04248.1.g00030.1.sm.mk Zpz_sc00782.1.g00190.1.am.mk Zpz_sc01513.1.g00060.1.am.mk Zpz_sc00746.1.g00030.1.am.mk Zpz_sc00167.1.g00020.1.sm.mk Zpz_sc00393.1.g00180.1.am.mk Zpz_sc03698.1.g00080.1.am.mk Zpz_sc00140.1.g00440.1.sm.mkhc Zpz_sc01183.1.g00080.1.am.mk Zpz_sc00894.1.g00190.1.sm.mk Zpz_sc00236.1.g00050.1.am.mk Zpz_sc02056.1.g00090.1.am.mk Zpz_sc01129.1.g00100.1.am.mk Zpz_sc01505.1.g00040.1.am.mk Zpz_sc03161.1.g00060.1.sm.mk Zpz_sc01210.1.g00200.1.sm.mkhc Zpz_sc02563.1.g00100.1.sm.mk Zpz_sc00360.1.g00110.1.am.mk Zpz_sc00339.1.g00050.1.sm.mk Zpz_sc00294.1.g00010.1.sm.mkhc Zpz_sc01106.1.g00130.1.sm.mkhc Zpz_sc00896.1.g00090.1.sm.mkhc Zpz_sc00210.1.g00510.1.sm.mk Zpz_sc01080.1.g00130.1.am.mk
Zpz_sc00236.1.g00060.1.sm.mkhc Zpz_sc00187.1.g00360.1.es.mkhc Zpz_sc00504.1.g00020.1.sm.mkhc Zpz_sc03692.1.g00050.1.am.mkhc Zpz_sc00760.1.g00200.1.sm.mkhc Zpz_sc00181.1.g00360.1.am.mk Zpz_sc00086.1.g00300.1.sm.mk Zpz_sc00258.1.g00410.1.am.mk Zpz_sc00124.1.g00190.1.sm.mk Zpz_sc02633.1.g00030.1.am.mk Zpz_sc01737.1.g00060.1.sm.mk Zpz_sc03369.1.g00050.1.sm.mk Zpz_sc03615.1.g00030.1.sm.mk Zpz_sc00939.1.g00130.1.am.mk Zpz_sc00090.1.g00250.1.am.mk Zpz_sc01014.1.g00020.1.am.mk Zpz_sc00491.1.g00190.1.am.mk Zpz_sc00496.1.g00150.1.sm.mkhc Zpz_sc03408.1.g00010.1.sm.mk Zpz_sc00126.1.g00030.1.am.mk Zpz_sc00596.1.g00060.1.am.mk Zpz_sc00069.1.g00450.1.am.mk Zpz_sc00316.1.g00380.1.sm.mk Zpz_sc00589.1.g00090.1.sm.mk Zpz_sc00211.1.g00050.1.sm.mk
Zpz_sc00022.1.g00160.1.sm.mkhc Zpz_sc01188.1.g00170.1.am.mk Zpz_sc04528.1.g00020.1.sm.mk Zpz_sc00035.1.g00470.1.am.mk Zpz_sc00316.1.g00390.1.am.mk Zpz_sc00527.1.g00430.1.am.mk Zpz_sc01437.1.g00030.1.am.mk Zpz_sc01158.1.g00180.1.sm.mkhc Zpz_sc00223.1.g00240.1.am.mk Zpz_sc01336.1.g00100.1.am.mk Zpz_sc02590.1.g00010.1.am.mkhc Zpz_sc01893.1.g00170.1.sm.mk Zpz_sc00234.1.g00060.1.sm.mk Zpz_sc03391.1.g00090.1.sm.mkhc Zpz_sc03202.1.g00090.1.am.mkhc Zpz_sc00273.1.g00090.1.sm.mk Zpz_sc02800.1.g00080.1.sm.mk Zpz_sc05040.1.g00030.1.sm.mk Zpz_sc03258.1.g00070.1.sm.mk Zpz_sc00119.1.g00540.1.sm.mk Zpz_sc00637.1.g00110.1.sm.mk Zpz_sc04343.1.g00030.1.am.mk Zpz_sc01373.1.g00160.1.sm.mkhc Zpz_sc00220.1.g00200.1.sm.mk Zpz_sc00834.1.g00010.1.sm.mkhc
Zpz_sc00521.1.g00350.1.am.mk Zpz_sc02528.1.g00010.1.am.mk Zpz_sc00880.1.g00150.1.am.mk Zpz_sc01263.1.g00120.1.am.mk Zpz_sc01609.1.g00080.1.sm.mk Zpz_sc00818.1.g00040.1.am.mk Zpz_sc00278.1.g00430.1.sm.mk Zpz_sc00192.1.g00150.1.sm.mk Zpz_sc00592.1.g00310.1.am.mk Zpz_sc01129.1.g00090.1.am.mk Zpz_sc02969.1.g00090.1.am.mk Zpz_sc00381.1.g00410.1.am.mk Zpz_sc03786.1.g00050.1.sm.mkhc Zpz_sc05322.1.g00020.1.sm.mkhc Zpz_sc00039.1.g00580.1.sm.mkhc Zpz_sc03463.1.g00050.1.am.mk Zpz_sc00155.1.g00170.1.sm.mkhc Zpz_sc00764.1.g00120.1.am.mk Zpz_sc00200.1.g00240.1.am.mkhc Zpz_sc02217.1.g00030.1.am.mk Zpz_sc00995.1.g00060.1.sm.mk Zpz_sc00035.1.g00640.1.es.mkhc Zpz_sc01083.1.g00020.1.sm.mk Zpz_sc04527.1.g00020.1.sm.mk Zpz_sc00422.1.g00270.1.es.mkhc
Zpz_sc03501.1.g00050.1.sm.mk Zpz_sc00160.1.g00030.1.am.mk Zpz_sc01629.1.g00010.1.sm.mkhc Zpz_sc00206.1.g00180.1.am.mk Zpz_sc00004.1.g01010.1.am.mkhc Zpz_sc00284.1.g00250.1.sm.mkhc Zpz_sc01220.1.g00010.1.sm.mk Zpz_sc03988.1.g00070.1.sm.mk Zpz_sc01047.1.g00100.1.sm.mk Zpz_sc02045.1.g00090.1.sm.mk Zpz_sc01092.1.g00130.1.sm.mk Zpz_sc00546.1.g00040.1.am.mkhc Zpz_sc00344.1.g00280.1.am.mk Zpz_sc00942.1.g00060.1.sm.mk Zpz_sc00064.1.g00410.1.sm.mkhc Zpz_sc00015.1.g00010.1.am.mk Zpz_sc04145.1.g00010.1.sm.mk Zpz_sc00263.1.g00460.1.am.mk Zpz_sc01278.1.g00010.1.am.mkhc Zpz_sc00015.1.g00030.1.sm.mkhc Zpz_sc00687.1.g00130.1.sm.mk Zpz_sc00939.1.g00100.1.am.mk Zpz_sc00008.1.g00450.1.sm.mk Zpz_sc01723.1.g00110.1.am.mkhc Zpz_sc00510.1.g00160.1.am.mk
Zpz_sc00871.1.g00100.1.sm.mk Zpz_sc01315.1.g00110.1.sm.mkhc Zpz_sc00055.1.g00120.1.am.mk Zpz_sc00180.1.g00420.1.sm.mk Zpz_sc03282.1.g00090.1.sm.mk Zpz_sc01544.1.g00010.1.sm.mk Zpz_sc03683.1.g00010.1.sm.mkhc Zpz_sc02024.1.g00030.1.am.mk Zpz_sc02421.1.g00070.1.am.mk Zpz_sc00563.1.g00340.1.am.mkhc Zpz_sc01198.1.g00110.1.am.mk Zpz_sc01556.1.g00080.1.sm.mkhc Zpz_sc00027.1.g01110.1.sm.mkhc Zpz_sc02633.1.g00020.1.am.mk Zpz_sc00700.1.g00290.1.am.mk Zpz_sc00322.1.g00110.1.am.mk Zpz_sc00271.1.g00020.1.am.mk Zpz_sc00111.1.g00010.1.sm.mkhc Zpz_sc01395.1.g00020.1.sm.mk Zpz_sc02340.1.g00060.1.sm.mk Zpz_sc00527.1.g00270.1.sm.mk Zpz_sc00119.1.g00190.1.am.mk Zpz_sc00798.1.g00230.1.am.mkhc Zpz_sc00027.1.g00540.1.sm.mkhc Zpz_sc00059.1.g00160.1.es.mkhc
Zpz_sc01346.1.g00140.1.am.mk Zpz_sc02493.1.g00060.1.sm.mk Zpz_sc02240.1.g00070.1.sm.mk Zpz_sc00434.1.g00030.1.sm.mkhc Zpz_sc04923.1.g00010.1.sm.mk Zpz_sc01782.1.g00010.1.sm.mk Zpz_sc00097.1.g00130.1.sm.mk Zpz_sc01198.1.g00120.1.am.mk Zpz_sc00146.1.g00620.1.sm.mk Zpz_sc01093.1.g00210.1.am.mk Zpz_sc00529.1.g00060.1.sm.mk Zpz_sc04755.1.g00010.1.sm.mk Zpz_sc00095.1.g00050.1.sm.mk Zpz_sc00373.1.g00400.1.sm.mk Zpz_sc00403.1.g00210.1.sm.mkhc Zpz_sc00251.1.g00150.1.am.mk Zpz_sc03281.1.g00030.1.am.mk Zpz_sc01525.1.g00140.1.am.mk Zpz_sc03827.1.g00030.1.sm.mkhc Zpz_sc00055.1.g00110.1.am.mk Zpz_sc03525.1.g00030.1.sm.mkhc Zpz_sc01033.1.g00140.1.am.mk Zpz_sc00685.1.g00170.1.es.mkhc Zpz_sc02235.1.g00110.1.am.mk Zpz_sc02550.1.g00010.1.sm.mkhc
Zpz_sc02099.1.g00090.1.am.mk Zpz_sc00148.1.g00210.1.sm.mkhc Zpz_sc00397.1.g00070.1.am.mk Zpz_sc01694.1.g00090.1.am.mk Zpz_sc04485.1.g00020.1.am.mk Zpz_sc00588.1.g00130.1.am.mk Zpz_sc00055.1.g00260.1.sm.mkhc Zpz_sc01844.1.g00030.1.am.mk Zpz_sc01483.1.g00130.1.sm.mk Zpz_sc00062.1.g00730.1.sm.mk Zpz_sc01893.1.g00140.1.am.mk Zpz_sc02493.1.g00090.1.sm.mkhc Zpz_sc00375.1.g00050.1.sm.mkhc Zpz_sc02932.1.g00120.1.sm.mkhc Zpz_sc00023.1.g00360.1.sm.mkhc Zpz_sc04499.1.g00010.1.am.mk Zpz_sc00002.1.g00740.1.am.mk Zpz_sc02008.1.g00020.1.am.mk Zpz_sc01145.1.g00250.1.am.mk Zpz_sc00412.1.g00380.1.am.mk Zpz_sc00088.1.g00660.1.sm.mkhc Zpz_sc00109.1.g00230.1.sm.mkhc Zpz_sc02153.1.g00070.1.am.mk Zpz_sc02324.1.g00080.1.sm.mk Zpz_sc00223.1.g00250.1.am.mk
Zpz_sc00569.1.g00110.1.am.mk Zpz_sc04205.1.g00020.1.sm.mkhc Zpz_sc00038.1.g00260.1.am.mk Zpz_sc00536.1.g00020.1.am.mk Zpz_sc00282.1.g00140.1.sm.mk Zpz_sc01188.1.g00110.1.sm.mk Zpz_sc00004.1.g01260.1.sm.mkhc Zpz_sc03873.1.g00030.1.sm.mkhc Zpz_sc00252.1.g00110.1.am.mk Zpz_sc00042.1.g00140.1.am.mk Zpz_sc00181.1.g00370.1.sm.mk Zpz_sc03209.1.g00060.1.sm.mkhc Zpz_sc02364.1.g00030.1.am.mk Zpz_sc00055.1.g00420.1.am.mk Zpz_sc00486.1.g00240.1.am.mk Zpz_sc00663.1.g00180.1.sm.mk Zpz_sc00122.1.g00080.1.sm.mkhc Zpz_sc00894.1.g00180.1.sm.mk Zpz_sc01655.1.g00030.1.sm.mkhc Zpz_sc01213.1.g00030.1.am.mk Zpz_sc04033.1.g00020.1.am.mk Zpz_sc00028.1.g00080.1.sm.mk Zpz_sc03226.1.g00050.1.sm.mkhc Zpz_sc01124.1.g00060.1.sm.mk Zpz_sc00522.1.g00370.1.am.mkhc
Zpz_sc02254.1.g00150.1.am.mk Zpz_sc01175.1.g00090.1.es.mkhc Zpz_sc00518.1.g00160.1.sm.mkhc Zpz_sc04519.1.g00060.1.sm.mk Zpz_sc00234.1.g00050.1.sm.mk Zpz_sc02555.1.g00040.1.am.mk Zpz_sc01397.1.g00100.1.sm.mkhc Zpz_sc00629.1.g00160.1.am.mkhc Zpz_sc00149.1.g00040.1.am.mk Zpz_sc00083.1.g00050.1.sm.mkhc Zpz_sc01610.1.g00220.1.am.mk Zpz_sc04671.1.g00020.1.am.mk Zpz_sc00372.1.g00080.1.sm.mkhc Zpz_sc02465.1.g00080.1.sm.mkhc Zpz_sc02863.1.g00060.1.am.mk Zpz_sc00253.1.g00070.1.sm.mk Zpz_sc01980.1.g00050.1.sm.mkhc Zpz_sc01040.1.g00040.1.sm.mkhc Zpz_sc01473.1.g00010.1.am.mk Zpz_sc00031.1.g00560.1.sm.mkhc Zpz_sc03855.1.g00020.1.am.mk Zpz_sc01861.1.g00160.1.am.mk Zpz_sc00034.1.g00370.1.am.mk Zpz_sc04426.1.g00030.1.am.mkhc Zpz_sc03530.1.g00060.1.am.mk
Zpz_sc00401.1.g00160.1.am.mk Zpz_sc02324.1.g00070.1.am.mk Zpz_sc00161.1.g00380.1.am.mk Zpz_sc00027.1.g00200.1.am.mk Zpz_sc03885.1.g00060.1.sm.mkhc Zpz_sc00020.1.g00980.1.am.mk Zpz_sc00876.1.g00080.1.am.mk Zpz_sc02302.1.g00160.1.sm.mkhc Zpz_sc01823.1.g00040.1.sm.mkhc Zpz_sc01165.1.g00110.1.am.mk Zpz_sc00194.1.g00330.1.am.mk Zpz_sc03134.1.g00060.1.sm.mk Zpz_sc01125.1.g00040.1.sm.mk Zpz_sc02996.1.g00110.1.sm.mkhc Zpz_sc00007.1.g00640.1.am.mkhc Zpz_sc02905.1.g00020.1.sm.mkhc Zpz_sc00210.1.g00480.1.es.mkhc Zpz_sc03416.1.g00030.1.am.mk Zpz_sc04145.1.g00030.1.am.mk Zpz_sc00360.1.g00120.1.am.mk Zpz_sc00517.1.g00370.1.sm.mk Zpz_sc00115.1.g00380.1.es.mkhc Zpz_sc00995.1.g00110.1.sm.mk Zpz_sc01517.1.g00070.1.sm.mkhc Zpz_sc02488.1.g00040.1.am.mk
Zpz_sc01315.1.g00090.1.sm.mkhc Zpz_sc03088.1.g00070.1.sm.mk Zpz_sc01156.1.g00040.1.am.mk Zpz_sc03466.1.g00040.1.am.mk Zpz_sc01722.1.g00090.1.am.mk Zpz_sc00761.1.g00090.1.am.mk Zpz_sc00160.1.g00320.1.am.mkhc Zpz_sc00499.1.g00040.1.am.mk Zpz_sc02460.1.g00010.1.am.mk Zpz_sc00719.1.g00180.1.am.mk Zpz_sc00381.1.g00130.1.sm.mkhc Zpz_sc02933.1.g00020.1.sm.mk Zpz_sc02095.1.g00090.1.am.mk Zpz_sc01844.1.g00010.1.sm.mk Zpz_sc01218.1.g00280.1.sm.mkhc Zpz_sc00995.1.g00040.1.am.mk Zpz_sc00485.1.g00250.1.am.mk Zpz_sc00355.1.g00350.1.sm.mk Zpz_sc00624.1.g00020.1.sm.mkhc Zpz_sc00659.1.g00100.1.am.mk Zpz_sc01303.1.g00060.1.sm.mk Zpz_sc00723.1.g00080.1.sm.mk Zpz_sc03109.1.g00010.1.sm.mk Zpz_sc01294.1.g00020.1.sm.mk Zpz_sc00151.1.g00080.1.am.mk
Zpz_sc00007.1.g01620.1.am.mk Zpz_sc01736.1.g00130.1.am.mk Zpz_sc00048.1.g00490.1.am.mk Zpz_sc00337.1.g00050.1.sm.mk Zpz_sc01023.1.g00100.1.sm.mkhc Zpz_sc00172.1.g00130.1.sm.mkhc Zpz_sc00425.1.g00380.1.am.mkhc Zpz_sc02206.1.g00070.1.sm.mkhc Zpz_sc01315.1.g00100.1.sm.mk Zpz_sc01467.1.g00100.1.sm.mk Zpz_sc00027.1.g00190.1.am.mk Zpz_sc00243.1.g00220.1.sm.mk Zpz_sc04071.1.g00030.1.sm.mkhc Zpz_sc00189.1.g00220.1.sm.mkhc Zpz_sc04617.1.g00010.1.am.mk Zpz_sc01104.1.g00170.1.am.mk Zpz_sc00084.1.g00350.1.am.mkhc Zpz_sc03639.1.g00010.1.sm.mk Zpz_sc00026.1.g00150.1.am.mk Zpz_sc00527.1.g00260.1.am.mkhc Zpz_sc00947.1.g00180.1.sm.mkhc Zpz_sc00886.1.g00070.1.am.mk Zpz_sc01889.1.g00080.1.am.mk Zpz_sc00309.1.g00090.1.am.mk Zpz_sc01185.1.g00230.1.sm.mk
Zpz_sc01980.1.g00030.1.sm.mk Zpz_sc01145.1.g00020.1.sm.mk Zpz_sc03408.1.g00050.1.am.mk Zpz_sc00338.1.g00190.1.sm.mk Zpz_sc00518.1.g00150.1.am.mk Zpz_sc00717.1.g00340.1.am.mk Zpz_sc01750.1.g00060.1.sm.mk Zpz_sc02191.1.g00030.1.sm.mk Zpz_sc04027.1.g00010.1.sm.mk Zpz_sc00302.1.g00430.1.sm.mk Zpz_sc00443.1.g00140.1.sm.mk Zpz_sc00213.1.g00280.1.sm.mk Zpz_sc00915.1.g00140.1.am.mk Zpz_sc04920.1.g00010.1.am.mk Zpz_sc01681.1.g00070.1.am.mk Zpz_sc02198.1.g00070.1.am.mk Zpz_sc02421.1.g00080.1.sm.mkhc Zpz_sc01374.1.g00100.1.am.mk Zpz_sc01387.1.g00140.1.es.mkhc Zpz_sc00696.1.g00080.1.am.mk Zpz_sc00841.1.g00050.1.sm.mkhc Zpz_sc00807.1.g00050.1.sm.mk Zpz_sc04508.1.g00010.1.am.mk Zpz_sc04404.1.g00030.1.am.mk Zpz_sc01218.1.g00270.1.am.mk
Zpz_sc00053.1.g00090.1.am.mk Zpz_sc00027.1.g01020.1.am.mk Zpz_sc01779.1.g00080.1.sm.mk Zpz_sc00995.1.g00050.1.am.mk Zpz_sc00045.1.g00560.1.am.mk Zpz_sc00804.1.g00280.1.am.mk Zpz_sc01480.1.g00120.1.sm.mk Zpz_sc02362.1.g00110.1.am.mk Zpz_sc02197.1.g00100.1.sm.mk

Regulon: Zpz_sc03024.1.g00030.1.sm.mk targets
